Polypeptide chain elongation in Epilithonimonas zeae

Class: Protein biosynthesis. Proteins placed by automatic annotation (unreviewed entries).

Other members. Genes: efp (SAMN05444409_0531, A0A1N6EEJ2)
